A KEGG organism pathway
Organism: Vibrio lentus (Prokaryotes > Bacteria > other Gammaproteobacteria > Vibrio)
The steps and any description are KEGG's general ones. This genome's genes are matched to them by orthology.

Reactions
  UDP-N-acetyl-alpha-D-glucosamine => UDP-N-acetyl-3-(1-carboxyvinyl)-D-glucosamine. Phosphoenolpyruvate + UDP-N-acetyl-alpha-D-glucosamine <=> UDP-N-acetyl-3-(1-carboxyvinyl)-D-glucosamine + Orthophosphate (R00660, EC 2.5.1.7). Catalysed by UDP-N-acetylglucosamine 1-carboxyvinyltransferase: murA (ISX51_01995).
  UDP-N-acetyl-3-(1-carboxyvinyl)-D-glucosamine => UDP-N-acetylmuramate. UDP-N-acetylmuramate + NAD+ <=> UDP-N-acetyl-3-(1-carboxyvinyl)-D-glucosamine + NADH + H+ (R03191, EC 1.3.1.98). Catalysed by UDP-N-acetylmuramate dehydrogenase: murB (ISX51_03110).
  UDP-N-acetylmuramate => UDP-N-acetylmuramoyl-L-alanine. ATP + UDP-N-acetylmuramate + L-Alanine <=> ADP + Orthophosphate + UDP-N-acetylmuramoyl-L-alanine (R03193, EC 6.3.2.8). Catalysed by UDP-N-acetylmuramate--alanine ligase: murC (ISX51_09310).
  UDP-N-acetylmuramoyl-L-alanine => UDP-N-acetylmuramoyl-L-alanyl-D-glutamate. ATP + UDP-N-acetylmuramoyl-L-alanine + D-Glutamate <=> ADP + Orthophosphate + UDP-N-acetylmuramoyl-L-alanyl-D-glutamate (R02783, EC 6.3.2.9). Catalysed by UDP-N-acetylmuramoylalanine--D-glutamate ligase: murD (ISX51_09295).
  UDP-N-acetylmuramoyl-L-alanyl-gamma-D-glutamyl-L-lysine + D-Alanyl-D-alanine => UDPMurNAc(oyl-L-Ala-D-gamma-Glu-L-Lys-D-Ala-D-Ala). ATP + UDP-N-acetylmuramoyl-L-alanyl-gamma-D-glutamyl-L-lysine + D-Alanyl-D-alanine <=> ADP + Orthophosphate + UDPMurNAc(oyl-L-Ala-D-gamma-Glu-L-Lys-D-Ala-D-Ala) (R04573, EC 6.3.2.10). Catalysed by UDP-N-acetylmuramoyl-tripeptide--D-alanyl-D-alanine ligase: murF (ISX51_09285).
  UDPMurNAc(oyl-L-Ala-D-gamma-Glu-L-Lys-D-Ala-D-Ala) + di-trans,poly-cis-Undecaprenyl phosphate => MurAc(oyl-L-Ala-D-gamma-Glu-L-Lys-D-Ala-D-Ala)-diphospho-undecaprenol. UDPMurNAc(oyl-L-Ala-D-gamma-Glu-L-Lys-D-Ala-D-Ala) + di-trans,poly-cis-Undecaprenyl phosphate <=> UMP + MurAc(oyl-L-Ala-D-gamma-Glu-L-Lys-D-Ala-D-Ala)-diphospho-undecaprenol (R05629, EC 2.7.8.13). Catalysed by phospho-N-acetylmuramoyl-pentapeptide-transferase: mraY (ISX51_09290).
  MurAc(oyl-L-Ala-D-gamma-Glu-L-Lys-D-Ala-D-Ala)-diphospho-undecaprenol => Undecaprenyl-diphospho-N-acetylmuramoyl-(N-acetylglucosamine)-L-alanyl-gamma-D-glutamyl-L-lysyl-D-alanyl-D-alanine. MurAc(oyl-L-Ala-D-gamma-Glu-L-Lys-D-Ala-D-Ala)-diphospho-undecaprenol + UDP-N-acetyl-alpha-D-glucosamine <=> Undecaprenyl-diphospho-N-acetylmuramoyl-(N-acetylglucosamine)-L-alanyl-gamma-D-glutamyl-L-lysyl-D-alanyl-D-alanine + UDP (R05662, EC 2.4.1.227). Catalysed by UDP-N-acetylglucosamine--N-acetylmuramyl-(pentapeptide) pyrophosphoryl-undecaprenol N-acetylglucosamine transferase: murG (ISX51_09305).
  UDP-N-acetylmuramoyl-L-alanyl-D-glutamate => UDP-N-acetylmuramoyl-L-alanyl-gamma-D-glutamyl-meso-2,6-diaminopimelate. ATP + UDP-N-acetylmuramoyl-L-alanyl-D-glutamate + meso-2,6-Diaminoheptanedioate <=> ADP + Orthophosphate + UDP-N-acetylmuramoyl-L-alanyl-gamma-D-glutamyl-meso-2,6-diaminopimelate (R02788, EC 6.3.2.13). Catalysed by UDP-N-acetylmuramoyl-L-alanyl-D-glutamate--2,6-diaminopimelate ligase: murE (ISX51_09280).
  UDP-N-acetylmuramoyl-L-alanyl-gamma-D-glutamyl-meso-2,6-diaminopimelate + D-Alanyl-D-alanine => UDP-N-acetylmuramoyl-L-alanyl-D-glutamyl-6-carboxy-L-lysyl-D-alanyl-D-alanine. ATP + UDP-N-acetylmuramoyl-L-alanyl-gamma-D-glutamyl-meso-2,6-diaminopimelate + D-Alanyl-D-alanine <=> ADP + Orthophosphate + UDP-N-acetylmuramoyl-L-alanyl-D-glutamyl-6-carboxy-L-lysyl-D-alanyl-D-alanine (R04617, EC 6.3.2.10). Catalysed by UDP-N-acetylmuramoyl-tripeptide--D-alanyl-D-alanine ligase: murF.
  UDP-N-acetylmuramoyl-L-alanyl-D-glutamyl-6-carboxy-L-lysyl-D-alanyl-D-alanine + di-trans,poly-cis-Undecaprenyl phosphate => Undecaprenyl-diphospho-N-acetylmuramoyl-L-alanyl-D-glutamyl-meso-2,6-diaminopimeloyl-D-alanyl-D-alanine. UDP-N-acetylmuramoyl-L-alanyl-D-glutamyl-6-carboxy-L-lysyl-D-alanyl-D-alanine + di-trans,poly-cis-Undecaprenyl phosphate <=> UMP + Undecaprenyl-diphospho-N-acetylmuramoyl-L-alanyl-D-glutamyl-meso-2,6-diaminopimeloyl-D-alanyl-D-alanine (R05630, EC 2.7.8.13). Catalysed by phospho-N-acetylmuramoyl-pentapeptide-transferase: mraY.
  Undecaprenyl-diphospho-N-acetylmuramoyl-L-alanyl-D-glutamyl-meso-2,6-diaminopimeloyl-D-alanyl-D-alanine => Undecaprenyl-diphospho-N-acetylmuramoyl-(N-acetylglucosamine)-L-alanyl-D-glutamyl-meso-2,6-diaminopimeloyl-D-alanyl-D-alanine. Undecaprenyl-diphospho-N-acetylmuramoyl-L-alanyl-D-glutamyl-meso-2,6-diaminopimeloyl-D-alanyl-D-alanine + UDP-N-acetyl-alpha-D-glucosamine <=> Undecaprenyl-diphospho-N-acetylmuramoyl-(N-acetylglucosamine)-L-alanyl-D-glutamyl-meso-2,6-diaminopimeloyl-D-alanyl-D-alanine + UDP (R05032, EC 2.4.1.227). Catalysed by UDP-N-acetylglucosamine--N-acetylmuramyl-(pentapeptide) pyrophosphoryl-undecaprenol N-acetylglucosamine transferase: murG.
  UDP-N-acetyl-3-(1-carboxyvinyl)-D-glucosamine => UDP-N-acetylmuramate. UDP-N-acetylmuramate + NADP+ <=> UDP-N-acetyl-3-(1-carboxyvinyl)-D-glucosamine + NADPH + H+ (R03192, EC 1.3.1.98). Catalysed by UDP-N-acetylmuramate dehydrogenase: murB.
  D-Alanine <=> D-Alanyl-D-alanine. ATP + 2 D-Alanine <=> ADP + Orthophosphate + D-Alanyl-D-alanine (R01150, EC 6.3.2.4). Catalysed by D-alanine-D-alanine ligase: ISX51_18960.
  trans,trans-Farnesyl diphosphate => di-trans,poly-cis-Undecaprenyl diphosphate. trans,trans-Farnesyl diphosphate + 8 Isopentenyl diphosphate <=> di-trans,poly-cis-Undecaprenyl diphosphate + 8 Diphosphate (R06447, EC 2.5.1.31). Catalysed by undecaprenyl diphosphate synthase: ISX51_05170.
  di-trans,poly-cis-Undecaprenyl diphosphate => di-trans,poly-cis-Undecaprenyl phosphate. di-trans,poly-cis-Undecaprenyl diphosphate + H2O <=> di-trans,poly-cis-Undecaprenyl phosphate + Orthophosphate (R05627, EC 3.6.1.27). Catalysed by undecaprenyl-diphosphatase: ISX51_09085; undecaprenyl-diphosphatase: ISX51_08975.

Other genes on the map
  ISX51_02625: PBP1A family penicillin-binding protein [K05366; EC 2.4.99.28, 3.4.16.4]
  mrcB (ISX51_04175): penicillin-binding protein 1B [K05365; EC 2.4.99.28, 3.4.16.4]
  ftsW (ISX51_09300): cell division protein FtsW [K03588; EC 2.4.99.28]
  rodA (ISX51_10590): rod shape-determining protein RodA [K05837; EC 2.4.99.28]
  mrdA (ISX51_10595): penicillin-binding protein 2 [K05515; EC 3.4.16.4]
  mrdA (ISX51_19050): penicillin-binding protein 2 [K05515; EC 3.4.16.4]
  ISX51_09275: peptidoglycan glycosyltransferase FtsI [K03587; EC 3.4.16.4]
  ISX51_10580: serine hydrolase [K07258; EC 3.4.16.4]
  ISX51_18030: D-alanyl-D-alanine carboxypeptidase [K07258; EC 3.4.16.4]
  dacB (ISX51_04320): serine-type D-Ala-D-Ala carboxypeptidase [K07259; EC 3.4.16.4, 3.4.21.-]

This pathway is Peptidoglycan biosynthesis - Vibrio lentus.
KEGG pathway vle00550
Class: Metabolism > Glycan biosynthesis and metabolism

Peptidoglycan is a macromolecule made of long aminosugar strands cross-linked by short peptides. It forms the cell wall in bacteria surrounding the cytoplasmic membrane. The glycan strands are typically comprised of repeating N-acetylglucosamine (GlcNAc) and N-acetylmuramic acid (MurNAc) disaccharides. Each MurNAc is linked to a peptide of three to five amino acid residues. Disaccharide subunits are first assembled on the cytoplasmic side of the bacterial membrane on a polyisoprenoid anchor (lipid I and II). Polymerization of disaccharide subunits by transglycosylases and cross-linking of glycan strands by transpeptidases occur on the other side of the membrane. Bacterial cell wall biosynthesis inhibitors form a major class of antibiotics.
